MapMan bin: RNA biosynthesis > RNA polymerase II-dependent transcription > transcription co-activation > TFIId complex > component TAF8
Species: Spirodela polyrhiza
Database: MapMan bin assignment (PLAZA 5.0)
Identifier: 15.3.4.2.6
Parent bin: RNA biosynthesis > RNA polymerase II-dependent transcription > transcription co-activation > TFIId complex

Genes assigned to this bin (1):
- Spipo2G0084100
